Citrobacter portucalensis OT151
===============================

Carbohydrate-active enzymes of this genome, by CAZy family (locus or protein name [GenBank protein]).
Taxonomy ID: 1639133
Lineage: cellular organisms; Bacteria; Pseudomonadati; Pseudomonadota; Gammaproteobacteria; Enterobacterales; Enterobacteriaceae; Citrobacter; Citrobacter freundii complex
Glycoside Hydrolases (GH) in 55 proteins; GlycosylTransferases (GT) in 41 proteins; Carbohydrate Esterases (CE) in 4 proteins; Carbohydrate-Binding Modules (CBM) in 8 proteins

GH1 (4): NMD10_04400 (BglA) [XEI83471.1]; NMD10_00185 [XEI82696.1]; NMD10_05480 [XEI84995.1]; NMD10_06815 [XEI83913.1]
GH2 (2): NMD10_19155 [XEI81646.1]; NMD10_03250 (EbgA) [XEI83256.1]
GH3 (2): NMD10_08515 (BglX) [XEI84230.1]; NMD10_14895 (NagZ) [XEI80865.1]
GH4 (2): NMD10_22590 (MelA) [XEI82275.1]; NMD10_14320 [XEI80766.1]
GH13 (3): NMD10_21715 (TreC) [XEI82119.1]; NMD10_10000 (AmyA) [XEI84504.1]; NMD10_00950 (MalS) [XEI82837.1]
GH18 (1): NMD10_14535 [XEI80802.1]
GH19 (2): NMD10_10465 [XEI84590.1]; NMD10_27425 [XEI85711.1]
GH23 (7): NMD10_04125 (MltC) [XEI83420.1]; NMD10_06405 (MltF) [XEI83836.1]; NMD10_11290 [XEI84745.1]; NMD10_15765 [XEI81021.1]; NMD10_11415 (EmtA) [XEI84768.1]; NMD10_20835 (SltY) [XEI81960.1]; NMD10_27855 [XEI85706.1]
GH23+CBM50+CBM50 (1): NMD10_19730 (MltD) [XEI81754.1]
GH24 (4): NMD10_11195 [XEI84726.1]; NMD10_09215 [XEI84365.1]; NMD10_15850 [XEI81036.1]; NMD10_01200 (fragment) [XEI82883.1]
GH31 (2): NMD10_00525 (YicI) [XEI82756.1]; NMD10_23995 [XEI82525.1]
GH32 (3): NMD10_11555 [XEI84792.1]; NMD10_22400 [XEI82242.1]; NMD10_22375 [XEI82239.1]
GH36 (1): NMD10_22410 [XEI82244.1]
GH37 (2): NMD10_11460 [XEI84775.1]; NMD10_01215 [XEI82885.1]
GH43 (1): NMD10_20240 [XEI81846.1]
GH63 (1): NMD10_03230 (YgjK) [XEI83252.1]
GH73 (1): NMD10_15245 (FlgJ) [XEI80927.1]
GH77 (1): NMD10_01740 (MalQ) [XEI82985.1]
GH102 (1): NMD10_04920 (MltA) [XEI83566.1]
GH103 (1): NMD10_05555 (MltB) [XEI83689.1]
GH105 (1): NMD10_10285 [XEI84557.1]
GH127 (1): NMD10_00880 [XEI82824.1]
GH186 (2): NMD10_12445 [XEI84950.1]; NMD10_15420 (MdoG) [XEI85091.1]
GHnc (5): NMD10_00090 [XEI82677.1]; NMD10_26915 [XEI85486.1]; NMD10_25750 [XEI85223.1]; NMD10_00955 [XEI82838.1]; NMD10_15160 (YceG) [XEI80910.1]
GT2 (9): NMD10_01420 [XEI82924.1]; NMD10_08890 (WcaE) [XEI84304.1]; NMD10_07930 (ArnC) [XEI84117.1]; NMD10_04665 (PgaC) [XEI83519.1]; NMD10_05855 [XEI83742.1]; NMD10_09005 [XEI84327.1]; NMD10_00735 [XEI82797.1]; NMD10_15415 (MdoH) [XEI80956.1]; NMD10_08870 (WcaA) [XEI84300.1]
GT4 (8): NMD10_25820 [XEI85235.1]; NMD10_08915 (WcaI) [XEI84309.1]; NMD10_08960 [XEI84318.1]; NMD10_05860 [XEI83743.1]; NMD10_08945 (WcaL) [XEI84315.1]; NMD10_05865 [XEI83744.1]; NMD10_09010 [XEI84328.1]; NMD10_00680 [XEI82786.1]
GT5 (1): NMD10_01700 (GlgA) [XEI82977.1]
GT9 (5): NMD10_00675 (RfaQ) [XEI82785.1]; NMD10_00705 (RfaC) [XEI82791.1]; NMD10_00695 [XEI82789.1]; NMD10_00710 (RfaF) [XEI82792.1]; NMD10_00700 [XEI82790.1]
GT19 (1): NMD10_19875 (LpxB) [XEI81777.1]
GT20 (1): NMD10_10195 (OtsA) [XEI84540.1]
GT26 (1): NMD10_24395 (RffM) [XEI82589.1]
GT28 (1): NMD10_20340 (MurG) [XEI81866.1]
GT30 (1): NMD10_00670 (WaaA) [XEI82784.1]
GT35 (2): NMD10_01705 (GlgP) [XEI82978.1]; NMD10_01735 (MalP) [XEI82984.1]
GT51 (4): NMD10_02650 (MtgA) [XEI83150.1]; NMD10_20055 (MrcB) [XEI81812.1]; NMD10_01840 (MrcA) [XEI83004.1]; NMD10_06615 (PbpC) [XEI83877.1]
GT56 (1): NMD10_24405 [XEI82591.1]
GT83 (1): NMD10_07915 (ArnT) [XEI84114.1]
GT119 (2): NMD10_17600 (MrdB) [XEI81358.1]; NMD10_20345 (FtsW) [XEI81867.1]
GT120 (1): NMD10_24400 (WzyE) [XEI82590.1]
GTnc (2): NMD10_08880 (WcaC) [XEI84302.1]; NMD10_10490 [XEI84595.1]
CE4+GH153 (1): NMD10_04660 (PgaB) [XEI83518.1]
CE8 (1): NMD10_16950 [XEI81245.1]
CE9 (1): NMD10_17440 (NagA) [XEI81333.1]
CE11 (1): NMD10_20310 (LpxC) [XEI81860.1]
CBM34+GH13 (1): NMD10_18855 (MalZ) [XEI81591.1]
CBM48+GH13 (2): NMD10_01690 (GlgX) [XEI82975.1]; NMD10_01685 (GlgB) [XEI82974.1]
CBM50 (4): NMD10_10680 (MepM) [XEI84630.1]; NMD10_05755 (LysM) [XEI83722.1]; NMD10_04470 (ActS) [XEI83484.1]; NMD10_05185 (NlpD) [XEI83619.1]